Protein processing in endoplasmic reticulum - Thermococcus sibiricus
KEGG pathway tsi04141
Organism: Thermococcus sibiricus (Prokaryotes > Archaea > Methanobacteriota > Thermococcus)
Derived from the reference map by orthology, which does not show that the pathway is active here.
Class: Genetic Information Processing > Folding, sorting and degradation

Genes
TSIB_0575: translation initiation factor 2 subunit 1 [K03237]
TSIB_0380: protein transport protein SEC61 subunit gamma and related proteins [K07342]
TSIB_0520: HSP20 family protein [K13993]
